Clusters of the STRING functional association network
Organism: Laodelphax striatellus

Carboxyterminal post-translational modifications of tubulin, and Somatic cell DNA recombination: A0A482WF53 (Uncharacterized protein); A0A482WJB5 (DUF3342 domain-containing protein); A0A482WK94 (Uncharacterized protein); A0A482WKR7 (Exonuclease domain-containing protein); A0A482WL50 (Uncharacterized protein); A0A482WNK1 (Uncharacterized protein); A0A482WRD6 (Uncharacterized protein); A0A482WVH2 (Peptidase_M14 domain-containing protein); A0A482WX35 (COesterase domain-containing protein); A0A482WYQ6 (Uncharacterized protein); A0A482WYQ7 (Uncharacterized protein); A0A482X1Z7 (Uncharacterized protein); A0A482X2Z9 (Uncharacterized protein); A0A482X5P2 (Ubiquitin-like domain-containing protein); A0A482X6P1 (SMI1_KNR4 domain-containing protein); A0A482X6Z3 (Uncharacterized protein); A0A482XBC3 (Uncharacterized protein); A0A482XF83 (Alpha-tubulin N-acetyltransferase); A0A482XH21 (Uncharacterized protein); A0A482XHQ5 (Polysacc_synt_4 domain-containing protein); A0A482XHZ5 (Uncharacterized protein); A0A482XJE3 (Uncharacterized protein); A0A482XK45 (Uncharacterized protein); A0A482XL60 (Uncharacterized protein); A0A482XM75 (DUF3342 domain-containing protein); A0A482XN54 (DUF3342 domain-containing protein); A0A482XQ12 (Uncharacterized protein); A0A482XS55 (Rab-GAP TBC domain-containing protein); A0A482XYL8 (Uncharacterized protein)
Carboxyterminal post-translational modifications of tubulin, and SANBR-like: A0A482WJB5 (DUF3342 domain-containing protein); A0A482WL50 (Uncharacterized protein); A0A482WX35 (COesterase domain-containing protein); A0A482WYQ6 (Uncharacterized protein); A0A482WYQ7 (Uncharacterized protein); A0A482X1Z7 (Uncharacterized protein); A0A482X2Z9 (Uncharacterized protein); A0A482X5P2 (Ubiquitin-like domain-containing protein); A0A482X6P1 (SMI1_KNR4 domain-containing protein); A0A482X6Z3 (Uncharacterized protein); A0A482XHZ5 (Uncharacterized protein); A0A482XJE3 (Uncharacterized protein); A0A482XL60 (Uncharacterized protein); A0A482XM75 (DUF3342 domain-containing protein); A0A482XN54 (DUF3342 domain-containing protein); A0A482XQ12 (Uncharacterized protein); A0A482XS55 (Rab-GAP TBC domain-containing protein)
Protein polyglutamylation, and TBC1 domain family member 19: A0A482WX35 (COesterase domain-containing protein); A0A482WYQ7 (Uncharacterized protein); A0A482X2Z9 (Uncharacterized protein); A0A482X5P2 (Ubiquitin-like domain-containing protein); A0A482X6P1 (SMI1_KNR4 domain-containing protein); A0A482X6Z3 (Uncharacterized protein); A0A482XHZ5 (Uncharacterized protein); A0A482XL60 (Uncharacterized protein); A0A482XN54 (DUF3342 domain-containing protein); A0A482XQ12 (Uncharacterized protein); A0A482XS55 (Rab-GAP TBC domain-containing protein)
Protein polyglutamylation, and Protein phosphatase type 1 complex: A0A482WX35 (COesterase domain-containing protein); A0A482WYQ7 (Uncharacterized protein); A0A482X5P2 (Ubiquitin-like domain-containing protein); A0A482X6P1 (SMI1_KNR4 domain-containing protein); A0A482XL60 (Uncharacterized protein)
Carboxyterminal post-translational modifications of tubulin: A0A482WF53 (Uncharacterized protein); A0A482WK94 (Uncharacterized protein); A0A482WKR7 (Exonuclease domain-containing protein); A0A482WNK1 (Uncharacterized protein); A0A482WRD6 (Uncharacterized protein); A0A482WVH2 (Peptidase_M14 domain-containing protein); A0A482XBC3 (Uncharacterized protein); A0A482XH21 (Uncharacterized protein); A0A482XHQ5 (Polysacc_synt_4 domain-containing protein); A0A482XK45 (Uncharacterized protein); A0A482XYL8 (Uncharacterized protein)
Cytosolic carboxypeptidase, N-terminal, and ERI-1-like, DEDDh 3-5 exonuclease domain: A0A482WK94 (Uncharacterized protein); A0A482WKR7 (Exonuclease domain-containing protein); A0A482WNK1 (Uncharacterized protein); A0A482WVH2 (Peptidase_M14 domain-containing protein); A0A482XBC3 (Uncharacterized protein)
SUN domain-containing Suco/Slp1-like, and Constitutive coactivator of PPAR-gamma: A0A482WJJ6 (Uncharacterized protein); A0A482WLP8 (Uncharacterized protein); A0A482WMB7 (Uncharacterized protein); A0A482WY63 (SUN domain-containing protein); A0A482WYE8 (Uncharacterized protein)
Mixed, incl. CASC1, C-terminal, and R3H domain: A0A482WKU7 (R3H domain-containing protein); A0A482WQ78 (Uncharacterized protein); A0A482WS58 (RRM domain-containing protein); A0A482WUJ8 (Uncharacterized protein); A0A482XAG5 (SAYSvFN domain-containing protein); A0A482XT11 (Uncharacterized protein)
LRR FLII-interacting protein 1 (LRRFIP1) activates type I IFN production, and KIND domain: A0A482WRG8 (Uncharacterized protein); A0A482WT72 (Uncharacterized protein); A0A482X3T8 (Uncharacterized protein); A0A482X6G6 (Uncharacterized protein); A0A482XUS8 (Uncharacterized protein)
Mostly uncharacterized, incl. Sperm-tail PG-rich repeat, and Spindle assembly involved in male meiosis I: A0A482WF64 (Uncharacterized protein); A0A482WJU7 (DUF4771 domain-containing protein); A0A482WNB0 (Uncharacterized protein); A0A482WNW3 (Uncharacterized protein); A0A482WSF6 (Uncharacterized protein); A0A482WSK4 (Uncharacterized protein); A0A482WVD4 (Uncharacterized protein); A0A482WVD6 (Uncharacterized protein); A0A482WW37 (RING-CH-type domain-containing protein); A0A482WWW7 (Uncharacterized protein); A0A482WYI7 (Uncharacterized protein); A0A482X0I7 (Uncharacterized protein); A0A482X1V9 (Uncharacterized protein); A0A482X3A6 (Uncharacterized protein); A0A482X3G2 (Uncharacterized protein); A0A482X4P6 (Uncharacterized protein); A0A482X5D0 (Uncharacterized protein); A0A482X604 (FOP_dimer domain-containing protein); A0A482X7T7 (MFS domain-containing protein); A0A482XAF1 (Uncharacterized protein); A0A482XAX4 (MFS domain-containing protein); A0A482XB35 (Uncharacterized protein); A0A482XEW7 (Alpha-tubulin N-acetyltransferase); A0A482XK43 (Uncharacterized protein); A0A482XKM9 (Uncharacterized protein); A0A482XP29 (Uncharacterized protein); A0A482XRQ8 (Uncharacterized protein)
Mixed, incl. Sperm-tail PG-rich repeat, and Spindle assembly involved in male meiosis I: A0A482WF64 (Uncharacterized protein); A0A482WJU7 (DUF4771 domain-containing protein); A0A482WNB0 (Uncharacterized protein); A0A482WNW3 (Uncharacterized protein); A0A482WSK4 (Uncharacterized protein); A0A482WVD6 (Uncharacterized protein); A0A482X0I7 (Uncharacterized protein); A0A482X1V9 (Uncharacterized protein); A0A482X3G2 (Uncharacterized protein); A0A482X5D0 (Uncharacterized protein); A0A482X604 (FOP_dimer domain-containing protein); A0A482XB35 (Uncharacterized protein); A0A482XEW7 (Alpha-tubulin N-acetyltransferase); A0A482XK43 (Uncharacterized protein); A0A482XKM9 (Uncharacterized protein); A0A482XP29 (Uncharacterized protein); A0A482XRQ8 (Uncharacterized protein)
Mixed, incl. Spindle assembly involved in male meiosis I: A0A482WF64 (Uncharacterized protein); A0A482WNB0 (Uncharacterized protein); A0A482WNW3 (Uncharacterized protein); A0A482WSK4 (Uncharacterized protein); A0A482WVD6 (Uncharacterized protein); A0A482X0I7 (Uncharacterized protein); A0A482X1V9 (Uncharacterized protein); A0A482X5D0 (Uncharacterized protein); A0A482XK43 (Uncharacterized protein); A0A482XRQ8 (Uncharacterized protein)
Mixed, incl. Spindle assembly involved in male meiosis I: A0A482WNB0 (Uncharacterized protein); A0A482WVD6 (Uncharacterized protein); A0A482X1V9 (Uncharacterized protein); A0A482X5D0 (Uncharacterized protein); A0A482XK43 (Uncharacterized protein)
Sperm-tail PG-rich repeat, and GNAT acetyltransferase, Mec-17: A0A482WJU7 (DUF4771 domain-containing protein); A0A482X604 (FOP_dimer domain-containing protein); A0A482XEW7 (Alpha-tubulin N-acetyltransferase); A0A482XKM9 (Uncharacterized protein); A0A482XP29 (Uncharacterized protein)
Mixed, incl. Frag1/DRAM/Sfk1, and Heme transport: A0A482WSF6 (Uncharacterized protein); A0A482WW37 (RING-CH-type domain-containing protein); A0A482WWW7 (Uncharacterized protein); A0A482WYI7 (Uncharacterized protein); A0A482X3A6 (Uncharacterized protein); A0A482X7T7 (MFS domain-containing protein)
Mixed, incl. Major facilitator superfamily associated domain, and Peptidase S28: A0A482WGG3 (Codanin-1_C domain-containing protein); A0A482WGK5 (Cytochrome b561 domain-containing protein); A0A482WJJ3 (MFS domain-containing protein); A0A482WJV8 (MFS_1_like domain-containing protein); A0A482WKJ2 (Uncharacterized protein); A0A482WNN6 (Uncharacterized protein); A0A482WNQ6 (Uncharacterized protein); A0A482WP83 (Uncharacterized protein); A0A482WPG0 (Uncharacterized protein); A0A482WRG0 (Uncharacterized protein); A0A482WRR5 (MFS_1_like domain-containing protein); A0A482WU94 (Uncharacterized protein); A0A482WUW1 (Uncharacterized protein); A0A482WW50 (Uncharacterized protein); A0A482WWM3 (Aa_trans domain-containing protein); A0A482X083 (MFS_1_like domain-containing protein); A0A482X0Q8 (MFS_1_like domain-containing protein); A0A482X0V5 (Sodium/hydrogen exchanger); A0A482X0X9 (MFS_1_like domain-containing protein); A0A482X136 (Uncharacterized protein); A0A482X2S8 (MFS_1_like domain-containing protein); A0A482X3Z0 (Uncharacterized protein); A0A482X584 (MFS domain-containing protein); A0A482X6S2 (EamA domain-containing protein); A0A482X841 (MFS domain-containing protein); A0A482X8L3 (Uncharacterized protein); A0A482X923 (Uncharacterized protein); A0A482X945 (Uncharacterized protein); A0A482X9D9 (MFS_1_like domain-containing protein); A0A482X9L8 (Uncharacterized protein); A0A482XA48 (Uncharacterized protein); A0A482XAY3 (MFS domain-containing protein); A0A482XB85 (Uncharacterized protein); A0A482XBS0 (Uncharacterized protein); A0A482XCE9 (Uncharacterized protein); A0A482XE26 (MFS_1_like domain-containing protein); A0A482XGD4 (Uncharacterized protein); A0A482XGN8 (MFS domain-containing protein); A0A482XHN9 (Uncharacterized protein); A0A482XIE6 (Uncharacterized protein); A0A482XK24 (Uncharacterized protein); A0A482XK98 (MFS_1_like domain-containing protein); A0A482XKG8 (Uncharacterized protein); A0A482XM21 (MFS domain-containing protein); A0A482XN22 (Uncharacterized protein); A0A482XN75 (Uncharacterized protein); A0A482XPP1 (Uncharacterized protein); A0A482XS16 (Uncharacterized protein); A0A482XSU4 (Uncharacterized protein); A0A482XTF4 (Uncharacterized protein); A0A482XTH9 (Uncharacterized protein); A0A482XTI5 (Uncharacterized protein); A0A482XVA2 (Uncharacterized protein); A0A482Y0A5 (Uncharacterized protein)
Mixed, incl. Major facilitator superfamily associated domain, and Peptidase S28: A0A482WGG3 (Codanin-1_C domain-containing protein); A0A482WGK5 (Cytochrome b561 domain-containing protein); A0A482WJJ3 (MFS domain-containing protein); A0A482WJV8 (MFS_1_like domain-containing protein); A0A482WNN6 (Uncharacterized protein); A0A482WP83 (Uncharacterized protein); A0A482WRR5 (MFS_1_like domain-containing protein); A0A482WW50 (Uncharacterized protein); A0A482WWM3 (Aa_trans domain-containing protein); A0A482X083 (MFS_1_like domain-containing protein); A0A482X0Q8 (MFS_1_like domain-containing protein); A0A482X0V5 (Sodium/hydrogen exchanger); A0A482X0X9 (MFS_1_like domain-containing protein); A0A482X136 (Uncharacterized protein); A0A482X2S8 (MFS_1_like domain-containing protein); A0A482X3Z0 (Uncharacterized protein); A0A482X584 (MFS domain-containing protein); A0A482X841 (MFS domain-containing protein); A0A482X8L3 (Uncharacterized protein); A0A482X945 (Uncharacterized protein); A0A482X9D9 (MFS_1_like domain-containing protein); A0A482X9L8 (Uncharacterized protein); A0A482XA48 (Uncharacterized protein); A0A482XAY3 (MFS domain-containing protein); A0A482XB85 (Uncharacterized protein); A0A482XBS0 (Uncharacterized protein); A0A482XE26 (MFS_1_like domain-containing protein); A0A482XGN8 (MFS domain-containing protein); A0A482XHN9 (Uncharacterized protein); A0A482XK98 (MFS_1_like domain-containing protein); A0A482XKG8 (Uncharacterized protein); A0A482XM21 (MFS domain-containing protein); A0A482XPP1 (Uncharacterized protein); A0A482XSU4 (Uncharacterized protein); A0A482XTH9 (Uncharacterized protein); A0A482XTI5 (Uncharacterized protein); A0A482XVA2 (Uncharacterized protein); A0A482Y0A5 (Uncharacterized protein)
Mixed, incl. Major facilitator superfamily associated domain, and Ion channel regulatory protein, UNC-93: A0A482WGG3 (Codanin-1_C domain-containing protein); A0A482WGK5 (Cytochrome b561 domain-containing protein); A0A482WJJ3 (MFS domain-containing protein); A0A482WJV8 (MFS_1_like domain-containing protein); A0A482WP83 (Uncharacterized protein); A0A482WRR5 (MFS_1_like domain-containing protein); A0A482WW50 (Uncharacterized protein); A0A482WWM3 (Aa_trans domain-containing protein); A0A482X083 (MFS_1_like domain-containing protein); A0A482X0Q8 (MFS_1_like domain-containing protein); A0A482X0V5 (Sodium/hydrogen exchanger); A0A482X0X9 (MFS_1_like domain-containing protein); A0A482X136 (Uncharacterized protein); A0A482X2S8 (MFS_1_like domain-containing protein); A0A482X3Z0 (Uncharacterized protein); A0A482X584 (MFS domain-containing protein); A0A482X841 (MFS domain-containing protein); A0A482X8L3 (Uncharacterized protein); A0A482X945 (Uncharacterized protein); A0A482X9D9 (MFS_1_like domain-containing protein); A0A482X9L8 (Uncharacterized protein); A0A482XA48 (Uncharacterized protein); A0A482XAY3 (MFS domain-containing protein); A0A482XB85 (Uncharacterized protein); A0A482XBS0 (Uncharacterized protein); A0A482XE26 (MFS_1_like domain-containing protein); A0A482XGN8 (MFS domain-containing protein); A0A482XHN9 (Uncharacterized protein); A0A482XK98 (MFS_1_like domain-containing protein); A0A482XKG8 (Uncharacterized protein); A0A482XM21 (MFS domain-containing protein); A0A482XSU4 (Uncharacterized protein)
Mixed, incl. Ion channel regulatory protein, UNC-93, and MFS_1 like family: A0A482WJJ3 (MFS domain-containing protein); A0A482WJV8 (MFS_1_like domain-containing protein); A0A482WW50 (Uncharacterized protein); A0A482WWM3 (Aa_trans domain-containing protein); A0A482X0Q8 (MFS_1_like domain-containing protein); A0A482X0V5 (Sodium/hydrogen exchanger); A0A482X136 (Uncharacterized protein); A0A482X3Z0 (Uncharacterized protein); A0A482X584 (MFS domain-containing protein); A0A482X841 (MFS domain-containing protein); A0A482X8L3 (Uncharacterized protein); A0A482X945 (Uncharacterized protein); A0A482X9D9 (MFS_1_like domain-containing protein); A0A482X9L8 (Uncharacterized protein); A0A482XA48 (Uncharacterized protein); A0A482XAY3 (MFS domain-containing protein); A0A482XB85 (Uncharacterized protein); A0A482XBS0 (Uncharacterized protein); A0A482XE26 (MFS_1_like domain-containing protein); A0A482XGN8 (MFS domain-containing protein); A0A482XHN9 (Uncharacterized protein); A0A482XKG8 (Uncharacterized protein); A0A482XM21 (MFS domain-containing protein); A0A482XSU4 (Uncharacterized protein)
Mixed, incl. Ion channel regulatory protein, UNC-93, and Molybdate ion transport: A0A482WW50 (Uncharacterized protein); A0A482WWM3 (Aa_trans domain-containing protein); A0A482X0V5 (Sodium/hydrogen exchanger); A0A482X136 (Uncharacterized protein); A0A482X3Z0 (Uncharacterized protein); A0A482X584 (MFS domain-containing protein); A0A482X841 (MFS domain-containing protein); A0A482X945 (Uncharacterized protein); A0A482X9D9 (MFS_1_like domain-containing protein); A0A482X9L8 (Uncharacterized protein); A0A482XA48 (Uncharacterized protein); A0A482XAY3 (MFS domain-containing protein); A0A482XB85 (Uncharacterized protein); A0A482XBS0 (Uncharacterized protein); A0A482XGN8 (MFS domain-containing protein); A0A482XHN9 (Uncharacterized protein); A0A482XKG8 (Uncharacterized protein); A0A482XM21 (MFS domain-containing protein); A0A482XSU4 (Uncharacterized protein)
Mixed, incl. Ion channel regulatory protein, UNC-93, and Tetracycline resistance protein TetA/multidrug resistance protein MdtG: A0A482WWM3 (Aa_trans domain-containing protein); A0A482X136 (Uncharacterized protein); A0A482X584 (MFS domain-containing protein); A0A482X841 (MFS domain-containing protein); A0A482X945 (Uncharacterized protein); A0A482X9D9 (MFS_1_like domain-containing protein); A0A482X9L8 (Uncharacterized protein); A0A482XAY3 (MFS domain-containing protein); A0A482XB85 (Uncharacterized protein); A0A482XGN8 (MFS domain-containing protein); A0A482XM21 (MFS domain-containing protein)
Tetracycline resistance protein TetA/multidrug resistance protein MdtG, and Cysteine transport: A0A482X584 (MFS domain-containing protein); A0A482X9D9 (MFS_1_like domain-containing protein); A0A482XB85 (Uncharacterized protein); A0A482XGN8 (MFS domain-containing protein); A0A482XM21 (MFS domain-containing protein)
Molybdate ion transport, and Regulation of JUN kinase activity: A0A482X0V5 (Sodium/hydrogen exchanger); A0A482X3Z0 (Uncharacterized protein); A0A482XHN9 (Uncharacterized protein); A0A482XKG8 (Uncharacterized protein); A0A482XSU4 (Uncharacterized protein)
Major facilitator superfamily associated domain: A0A482WRR5 (MFS_1_like domain-containing protein); A0A482X083 (MFS_1_like domain-containing protein); A0A482X0X9 (MFS_1_like domain-containing protein); A0A482X2S8 (MFS_1_like domain-containing protein); A0A482XK98 (MFS_1_like domain-containing protein)
Peptidase S28: A0A482WNN6 (Uncharacterized protein); A0A482XTH9 (Uncharacterized protein); A0A482XTI5 (Uncharacterized protein); A0A482XVA2 (Uncharacterized protein); A0A482Y0A5 (Uncharacterized protein)
Mixed, incl. Root UVB sensitive family, and Thyroglobulin type I repeats.: A0A482WNQ6 (Uncharacterized protein); A0A482WPG0 (Uncharacterized protein); A0A482WRG0 (Uncharacterized protein); A0A482WU94 (Uncharacterized protein); A0A482WUW1 (Uncharacterized protein); A0A482X6S2 (EamA domain-containing protein); A0A482X923 (Uncharacterized protein); A0A482XCE9 (Uncharacterized protein); A0A482XGD4 (Uncharacterized protein); A0A482XIE6 (Uncharacterized protein); A0A482XK24 (Uncharacterized protein); A0A482XN22 (Uncharacterized protein); A0A482XN75 (Uncharacterized protein); A0A482XS16 (Uncharacterized protein); A0A482XTF4 (Uncharacterized protein)
Mixed, incl. Vitamin B1 (thiamin) metabolism, and Malate-aspartate shuttle: A0A482WPG0 (Uncharacterized protein); A0A482WU94 (Uncharacterized protein); A0A482WUW1 (Uncharacterized protein); A0A482X923 (Uncharacterized protein); A0A482XCE9 (Uncharacterized protein); A0A482XGD4 (Uncharacterized protein); A0A482XK24 (Uncharacterized protein)
Mixed, incl. TNF signaling, and Protein deubiquitination involved in ubiquitin-dependent protein catabolic process: A0A482WLM6 (Uncharacterized protein); A0A482WP71 (PPM-type phosphatase domain-containing protein); A0A482WPV3 (Uncharacterized protein); A0A482WR53 (Uncharacterized protein); A0A482WS73 (OTU domain-containing protein); A0A482WV89 (Uncharacterized protein); A0A482WXD2 (Aa_trans domain-containing protein); A0A482WXI7 (ANK_REP_REGION domain-containing protein); A0A482X1M4 (Protein kinase domain-containing protein); A0A482X5E2 (Uncharacterized protein); A0A482X5J3 (Uncharacterized protein); A0A482X5Q6 (SKICH domain-containing protein); A0A482X6R4 (TBK1_CCD1 domain-containing protein); A0A482X7E5 (Uncharacterized protein); A0A482X944 (DH domain-containing protein); A0A482X9K0 (OTU domain-containing protein); A0A482XCW1 (Uncharacterized protein); A0A482XDF0 (Uncharacterized protein); A0A482XDI4 (Uncharacterized protein); A0A482XGL1 (TBK1_CCD1 domain-containing protein); A0A482XGR0 (Protein kinase domain-containing protein); A0A482XJ17 (MATH domain-containing protein); A0A482XKY4 (Protein kinase domain-containing protein); A0A482XLA9 (RING-type domain-containing protein); A0A482XLZ3 (RING-type domain-containing protein); A0A482XNQ8 (Uncharacterized protein); A0A482XPA7 (Protein kinase domain-containing protein); A0A482XR04 (Uncharacterized protein); A0A482XSN1 (Protein kinase domain-containing protein); A0A482XUX6 (RanBP2-type domain-containing protein)
Mixed, incl. Nitrate metabolic process, and Transport of organic anions: A0A482WKN9 (THAP-type domain-containing protein); A0A482WL48 (SRR1 domain-containing protein); A0A482WL72 (THAP-type domain-containing protein); A0A482WMP6 (HTH_Tnp_4 domain-containing protein); A0A482WNC4 (MFS domain-containing protein); A0A482WNN4 (Uncharacterized protein); A0A482WPN4 (C2H2-type domain-containing protein); A0A482WPU8 (BED-type domain-containing protein); A0A482WRR6 (THAP-type domain-containing protein); A0A482WTJ6 (THAP-type domain-containing protein); A0A482WV78 (Uncharacterized protein); A0A482WWK4 (Uncharacterized protein); A0A482X030 (RING-type domain-containing protein); A0A482X2H1 (Uncharacterized protein); A0A482X2Z2 (Uncharacterized protein); A0A482X302 (Uncharacterized protein); A0A482X345 (Uncharacterized protein); A0A482X3I2 (Uncharacterized protein); A0A482X3P5 (Uncharacterized protein); A0A482X3U1 (DUF1794 domain-containing protein); A0A482XA55 (Uncharacterized protein); A0A482XAJ2 (Josephin domain-containing protein); A0A482XI93 (EF-hand domain-containing protein); A0A482XME1 (Uncharacterized protein); A0A482XQZ7 (THAP-type domain-containing protein)
Mixed, incl. TNF signaling, and Myeloid leukocyte mediated immunity: A0A482WP71 (PPM-type phosphatase domain-containing protein); A0A482WPV3 (Uncharacterized protein); A0A482WR53 (Uncharacterized protein); A0A482WXD2 (Aa_trans domain-containing protein); A0A482WXI7 (ANK_REP_REGION domain-containing protein); A0A482X1M4 (Protein kinase domain-containing protein); A0A482X5Q6 (SKICH domain-containing protein); A0A482X6R4 (TBK1_CCD1 domain-containing protein); A0A482X7E5 (Uncharacterized protein); A0A482XDI4 (Uncharacterized protein); A0A482XGR0 (Protein kinase domain-containing protein); A0A482XKY4 (Protein kinase domain-containing protein); A0A482XNQ8 (Uncharacterized protein); A0A482XPA7 (Protein kinase domain-containing protein); A0A482XSN1 (Protein kinase domain-containing protein); A0A482XUX6 (RanBP2-type domain-containing protein)
Mixed, incl. Transport of organic anions, and Protein of unknown function DUF2452: A0A482WL48 (SRR1 domain-containing protein); A0A482WNC4 (MFS domain-containing protein); A0A482WPN4 (C2H2-type domain-containing protein); A0A482WPU8 (BED-type domain-containing protein); A0A482WV78 (Uncharacterized protein); A0A482WWK4 (Uncharacterized protein); A0A482X030 (RING-type domain-containing protein); A0A482X2H1 (Uncharacterized protein); A0A482X2Z2 (Uncharacterized protein); A0A482X302 (Uncharacterized protein); A0A482X345 (Uncharacterized protein); A0A482X3P5 (Uncharacterized protein); A0A482XAJ2 (Josephin domain-containing protein); A0A482XI93 (EF-hand domain-containing protein); A0A482XME1 (Uncharacterized protein)
Mixed, incl. Protein of unknown function DUF2452, and Spindle matrix: A0A482WL48 (SRR1 domain-containing protein); A0A482WNC4 (MFS domain-containing protein); A0A482WPN4 (C2H2-type domain-containing protein); A0A482WPU8 (BED-type domain-containing protein); A0A482X030 (RING-type domain-containing protein); A0A482X302 (Uncharacterized protein); A0A482X3P5 (Uncharacterized protein); A0A482XAJ2 (Josephin domain-containing protein); A0A482XI93 (EF-hand domain-containing protein); A0A482XME1 (Uncharacterized protein)
Spindle matrix, and Josephin: A0A482WL48 (SRR1 domain-containing protein); A0A482WPN4 (C2H2-type domain-containing protein); A0A482WPU8 (BED-type domain-containing protein); A0A482X030 (RING-type domain-containing protein); A0A482XAJ2 (Josephin domain-containing protein)
Mixed, incl. Myeloid leukocyte mediated immunity, and Activated TAK1 mediates p38 MAPK activation: A0A482WP71 (PPM-type phosphatase domain-containing protein); A0A482WPV3 (Uncharacterized protein); A0A482WR53 (Uncharacterized protein); A0A482WXI7 (ANK_REP_REGION domain-containing protein); A0A482X1M4 (Protein kinase domain-containing protein); A0A482X7E5 (Uncharacterized protein); A0A482XKY4 (Protein kinase domain-containing protein); A0A482XNQ8 (Uncharacterized protein); A0A482XPA7 (Protein kinase domain-containing protein); A0A482XSN1 (Protein kinase domain-containing protein); A0A482XUX6 (RanBP2-type domain-containing protein)
Nitric oxide binding, and Zinc finger domain in CG10631, C. elegans LIN-15B and human P52rIPK.: A0A482WKN9 (THAP-type domain-containing protein); A0A482WL72 (THAP-type domain-containing protein); A0A482WMP6 (HTH_Tnp_4 domain-containing protein); A0A482WRR6 (THAP-type domain-containing protein); A0A482X3U1 (DUF1794 domain-containing protein); A0A482XA55 (Uncharacterized protein); A0A482XQZ7 (THAP-type domain-containing protein)
